A KEGG organism pathway
Organism: Dickeya poaceiphila (Prokaryotes > Bacteria > Enterobacteria > Dickeya)
The steps and any description are KEGG's general ones. This genome's genes are matched to them by orthology.

Reactions
- 3-Chloro-2-methyldienelactone => 3-Chloro-2-methylmaleylacetate. 3-Chloro-2-methyldienelactone + H2O <=> 3-Chloro-2-methylmaleylacetate (R09220, EC 3.1.1.45). Catalysed by carboxymethylenebutenolidase: Dpoa569_003745.
- 2-Chloro-5-methyl-cis-dienelactone => 2-Chloro-5-methylmaleylacetate. 2-Chloro-5-methyl-cis-dienelactone + H2O <=> 2-Chloro-5-methylmaleylacetate (R09222, EC 3.1.1.45). Catalysed by carboxymethylenebutenolidase: Dpoa569_003745.

This pathway is Toluene degradation - Dickeya poaceiphila.
KEGG pathway dic00623
Class: Metabolism > Xenobiotics biodegradation and metabolism
